Lipid metabolism > fatty acid metabolism > citrate shuttle > ATP-dependent citrate lyase heterodimer > beta chain
Solanum lycopersicum, MapMan bin assignment (MapMan store resource 539)

Identifier: 5.1.1.2.2
Parent bin: Lipid metabolism > fatty acid metabolism > citrate shuttle > ATP-dependent citrate lyase heterodimer

Genes assigned to this bin (2):
- LOC101263147 (ATP-citrate synthase beta chain protein 2-like)
- LOC101267503 (ATP-citrate synthase beta chain protein 2)
